# Rtn4rl1
Organism: Rattus norvegicus
Protein name: Reticulon-4 receptor-like 1

Ligands in cell-cell communication lists:
Adgrb1 (Adhesion G protein-coupled receptor B1): listed by ConnectomeDB2025; inferred from the human pair; PMID 30477585
Omg: listed by ConnectomeDB2025; inferred from the human pair; PMID 12068310
Rtn4 (Reticulon-4): listed by ConnectomeDB2025; inferred from the human pair; PMID 22133682